Pathway: Fatty acid biosynthesis - Aeromonas hydrophila MX16A
KEGG pathway aaj00061
Organism: Aeromonas hydrophila MX16A (Prokaryotes > Bacteria > other Gammaproteobacteria > Aeromonas)
Derived from the reference map by orthology, which does not show that the pathway is active here.
Class: Metabolism > Lipid metabolism

[Fatty acid biosynthesis, elongation (module M00083, complete in this genome)]
Step 1: Acetyl-[acyl-carrier protein] + Malonyl-[acyl-carrier protein] => Acetoacetyl-[acp]. Acetyl-[acyl-carrier protein] + Malonyl-[acyl-carrier protein] <=> Acetoacetyl-[acp] + CO2 + Acyl-carrier protein (R04355, EC 2.3.1.179, 2.3.1.41). Catalysed by 3-oxoacyl-[acyl-carrier-protein] synthase I: BOQ57_09675, BOQ57_17330; 3-oxoacyl-[acyl-carrier-protein] synthase II: BOQ57_11050, BOQ57_17315.
Step 2: Acetoacetyl-[acp] <=> (3R)-3-Hydroxybutanoyl-[acyl-carrier protein]. (3R)-3-Hydroxybutanoyl-[acyl-carrier protein] + NADP+ <=> Acetoacetyl-[acp] + NADPH + H+ (R04533, EC 1.1.1.100). Catalysed by 3-oxoacyl-[acyl-carrier protein] reductase: fabG (BOQ57_11060), fabG (BOQ57_12290), BOQ57_17320.
Step 3: (3R)-3-Hydroxybutanoyl-[acyl-carrier protein] <=> But-2-enoyl-[acyl-carrier protein]. (3R)-3-Hydroxybutanoyl-[acyl-carrier protein] <=> But-2-enoyl-[acyl-carrier protein] + H2O (R04428, EC 4.2.1.59). Catalysed by 3-hydroxyacyl-[acyl-carrier protein] dehydratase / trans-2-decenoyl-[acyl-carrier protein] isomerase: BOQ57_10865; 3-hydroxyacyl-[acyl-carrier-protein] dehydratase: BOQ57_05750.
Step 4: But-2-enoyl-[acyl-carrier protein] <=> Butyryl-[acp]. Butyryl-[acp] + NAD+ <=> But-2-enoyl-[acyl-carrier protein] + NADH + H+ (R04429, EC 1.3.1.9). Catalysed by enoyl-[acyl-carrier protein] reductase / trans-2-enoyl-CoA reductase (NAD+): BOQ57_13465, BOQ57_22020.
Step 5: Butyryl-[acp] + Malonyl-[acyl-carrier protein] => 3-Oxohexanoyl-[acp]. Butyryl-[acp] + Malonyl-[acyl-carrier protein] <=> 3-Oxohexanoyl-[acp] + CO2 + Acyl-carrier protein (R04952, EC 2.3.1.179, 2.3.1.41). Catalysed by 3-oxoacyl-[acyl-carrier-protein] synthase I: BOQ57_09675, BOQ57_17330; 3-oxoacyl-[acyl-carrier-protein] synthase II: BOQ57_11050, BOQ57_17315.
Step 6: 3-Oxohexanoyl-[acp] <=> (3R)-3-Hydroxyhexanoyl-[acyl-carrier protein]. (3R)-3-Hydroxyhexanoyl-[acyl-carrier protein] + NADP+ <=> 3-Oxohexanoyl-[acp] + NADPH + H+ (R04953, EC 1.1.1.100). Catalysed by 3-oxoacyl-[acyl-carrier protein] reductase: fabG, BOQ57_17320.
Step 7: (3R)-3-Hydroxyhexanoyl-[acyl-carrier protein] <=> trans-Hex-2-enoyl-[acp]. (3R)-3-Hydroxyhexanoyl-[acyl-carrier protein] <=> trans-Hex-2-enoyl-[acp] + H2O (R04954, EC 4.2.1.59). Catalysed by 3-hydroxyacyl-[acyl-carrier protein] dehydratase / trans-2-decenoyl-[acyl-carrier protein] isomerase: BOQ57_10865; 3-hydroxyacyl-[acyl-carrier-protein] dehydratase: BOQ57_05750.
Step 8: trans-Hex-2-enoyl-[acp] <=> Hexanoyl-[acp]. Hexanoyl-[acp] + NAD+ <=> trans-Hex-2-enoyl-[acp] + NADH + H+ (R04955, EC 1.3.1.9). Catalysed by enoyl-[acyl-carrier protein] reductase / trans-2-enoyl-CoA reductase (NAD+): BOQ57_13465, BOQ57_22020.
Step 9: Hexanoyl-[acp] + Malonyl-[acyl-carrier protein] => 3-Oxooctanoyl-[acp]. Hexanoyl-[acp] + Malonyl-[acyl-carrier protein] <=> 3-Oxooctanoyl-[acp] + CO2 + Acyl-carrier protein (R04957, EC 2.3.1.179, 2.3.1.41). Catalysed by 3-oxoacyl-[acyl-carrier-protein] synthase I: BOQ57_09675, BOQ57_17330; 3-oxoacyl-[acyl-carrier-protein] synthase II: BOQ57_11050, BOQ57_17315.
Step 10: 3-Oxooctanoyl-[acp] <=> (3R)-3-Hydroxyoctanoyl-[acyl-carrier protein]. (3R)-3-Hydroxyoctanoyl-[acyl-carrier protein] + NADP+ <=> 3-Oxooctanoyl-[acp] + NADPH + H+ (R04536, EC 1.1.1.100). Catalysed by 3-oxoacyl-[acyl-carrier protein] reductase: fabG, BOQ57_17320.
Step 11: (3R)-3-Hydroxyoctanoyl-[acyl-carrier protein] <=> trans-Oct-2-enoyl-[acp]. (3R)-3-Hydroxyoctanoyl-[acyl-carrier protein] <=> trans-Oct-2-enoyl-[acp] + H2O (R04537, EC 4.2.1.59). Catalysed by 3-hydroxyacyl-[acyl-carrier protein] dehydratase / trans-2-decenoyl-[acyl-carrier protein] isomerase: BOQ57_10865; 3-hydroxyacyl-[acyl-carrier-protein] dehydratase: BOQ57_05750.
Step 12: trans-Oct-2-enoyl-[acp] <=> Octanoyl-[acp]. Octanoyl-[acp] + NAD+ <=> trans-Oct-2-enoyl-[acp] + NADH + H+ (R04958, EC 1.3.1.9). Catalysed by enoyl-[acyl-carrier protein] reductase / trans-2-enoyl-CoA reductase (NAD+): BOQ57_13465, BOQ57_22020.
Step 13: Octanoyl-[acp] + Malonyl-[acyl-carrier protein] => 3-Oxodecanoyl-[acp]. Octanoyl-[acp] + Malonyl-[acyl-carrier protein] <=> 3-Oxodecanoyl-[acp] + CO2 + Acyl-carrier protein (R04960, EC 2.3.1.179, 2.3.1.41). Catalysed by 3-oxoacyl-[acyl-carrier-protein] synthase I: BOQ57_09675, BOQ57_17330; 3-oxoacyl-[acyl-carrier-protein] synthase II: BOQ57_11050, BOQ57_17315.
Step 14: 3-Oxodecanoyl-[acp] <=> (3R)-3-Hydroxydecanoyl-[acyl-carrier protein]. (3R)-3-Hydroxydecanoyl-[acyl-carrier protein] + NADP+ <=> 3-Oxodecanoyl-[acp] + NADPH (R04534, EC 1.1.1.100). Catalysed by 3-oxoacyl-[acyl-carrier protein] reductase: fabG, BOQ57_17320.
Step 15: (3R)-3-Hydroxydecanoyl-[acyl-carrier protein] <=> trans-Dec-2-enoyl-[acp]. (3R)-3-Hydroxydecanoyl-[acyl-carrier protein] <=> trans-Dec-2-enoyl-[acp] + H2O (R04535, EC 4.2.1.59). Catalysed by 3-hydroxyacyl-[acyl-carrier protein] dehydratase / trans-2-decenoyl-[acyl-carrier protein] isomerase: BOQ57_10865; 3-hydroxyacyl-[acyl-carrier-protein] dehydratase: BOQ57_05750.
Step 16: trans-Dec-2-enoyl-[acp] <=> Decanoyl-[acp]. Decanoyl-[acp] + NAD+ <=> trans-Dec-2-enoyl-[acp] + NADH + H+ (R04961, EC 1.3.1.9). Catalysed by enoyl-[acyl-carrier protein] reductase / trans-2-enoyl-CoA reductase (NAD+): BOQ57_13465, BOQ57_22020.
Step 17: Decanoyl-[acp] + Malonyl-[acyl-carrier protein] => 3-Oxododecanoyl-[acp]. Decanoyl-[acp] + Malonyl-[acyl-carrier protein] <=> 3-Oxododecanoyl-[acp] + CO2 + Acyl-carrier protein (R04963, EC 2.3.1.179, 2.3.1.41). Catalysed by 3-oxoacyl-[acyl-carrier-protein] synthase I: BOQ57_09675, BOQ57_17330; 3-oxoacyl-[acyl-carrier-protein] synthase II: BOQ57_11050, BOQ57_17315.
Step 18: 3-Oxododecanoyl-[acp] <=> (3R)-3-Hydroxydodecanoyl-[acyl-carrier protein]. (3R)-3-Hydroxydodecanoyl-[acyl-carrier protein] + NADP+ <=> 3-Oxododecanoyl-[acp] + NADPH + H+ (R04964, EC 1.1.1.100). Catalysed by 3-oxoacyl-[acyl-carrier protein] reductase: fabG, BOQ57_17320.
Step 19: (3R)-3-Hydroxydodecanoyl-[acyl-carrier protein] <=> trans-Dodec-2-enoyl-[acp]. (3R)-3-Hydroxydodecanoyl-[acyl-carrier protein] <=> trans-Dodec-2-enoyl-[acp] + H2O (R04965, EC 4.2.1.59). Catalysed by 3-hydroxyacyl-[acyl-carrier protein] dehydratase / trans-2-decenoyl-[acyl-carrier protein] isomerase: BOQ57_10865; 3-hydroxyacyl-[acyl-carrier-protein] dehydratase: BOQ57_05750.
Step 20: trans-Dodec-2-enoyl-[acp] <=> Dodecanoyl-[acyl-carrier protein]. Dodecanoyl-[acyl-carrier protein] + NAD+ <=> trans-Dodec-2-enoyl-[acp] + NADH + H+ (R04724, EC 1.3.1.9). Catalysed by enoyl-[acyl-carrier protein] reductase / trans-2-enoyl-CoA reductase (NAD+): BOQ57_13465, BOQ57_22020.
Step 21: Dodecanoyl-[acyl-carrier protein] + Malonyl-[acyl-carrier protein] => 3-Oxotetradecanoyl-[acp]. Dodecanoyl-[acyl-carrier protein] + Malonyl-[acyl-carrier protein] <=> 3-Oxotetradecanoyl-[acp] + CO2 + Acyl-carrier protein (R04726, EC 2.3.1.179, 2.3.1.41). Catalysed by 3-oxoacyl-[acyl-carrier-protein] synthase I: BOQ57_09675, BOQ57_17330; 3-oxoacyl-[acyl-carrier-protein] synthase II: BOQ57_11050, BOQ57_17315.
Step 22: 3-Oxotetradecanoyl-[acp] <=> (3R)-3-Hydroxytetradecanoyl-[acyl-carrier protein]. (3R)-3-Hydroxytetradecanoyl-[acyl-carrier protein] + NADP+ <=> 3-Oxotetradecanoyl-[acp] + NADPH + H+ (R04566, EC 1.1.1.100). Catalysed by 3-oxoacyl-[acyl-carrier protein] reductase: fabG, BOQ57_17320.
Step 23: (3R)-3-Hydroxytetradecanoyl-[acyl-carrier protein] <=> trans-Tetradec-2-enoyl-[acp]. (3R)-3-Hydroxytetradecanoyl-[acyl-carrier protein] <=> trans-Tetradec-2-enoyl-[acp] + H2O (R04568, EC 4.2.1.59). Catalysed by 3-hydroxyacyl-[acyl-carrier protein] dehydratase / trans-2-decenoyl-[acyl-carrier protein] isomerase: BOQ57_10865; 3-hydroxyacyl-[acyl-carrier-protein] dehydratase: BOQ57_05750.
Step 24: trans-Tetradec-2-enoyl-[acp] <=> Tetradecanoyl-[acp]. Tetradecanoyl-[acp] + NAD+ <=> trans-Tetradec-2-enoyl-[acp] + NADH + H+ (R04966, EC 1.3.1.9). Catalysed by enoyl-[acyl-carrier protein] reductase / trans-2-enoyl-CoA reductase (NAD+): BOQ57_13465, BOQ57_22020.
Step 25: Tetradecanoyl-[acp] + Malonyl-[acyl-carrier protein] => 3-Oxohexadecanoyl-[acp]. Tetradecanoyl-[acp] + Malonyl-[acyl-carrier protein] <=> 3-Oxohexadecanoyl-[acp] + CO2 + Acyl-carrier protein (R04968, EC 2.3.1.179, 2.3.1.41). Catalysed by 3-oxoacyl-[acyl-carrier-protein] synthase I: BOQ57_09675, BOQ57_17330; 3-oxoacyl-[acyl-carrier-protein] synthase II: BOQ57_11050, BOQ57_17315.
Step 26: 3-Oxohexadecanoyl-[acp] <=> (3R)-3-Hydroxypalmitoyl-[acyl-carrier protein]. (3R)-3-Hydroxypalmitoyl-[acyl-carrier protein] + NADP+ <=> 3-Oxohexadecanoyl-[acp] + NADPH + H+ (R04543, EC 1.1.1.100). Catalysed by 3-oxoacyl-[acyl-carrier protein] reductase: fabG, BOQ57_17320.
Step 27: (3R)-3-Hydroxypalmitoyl-[acyl-carrier protein] <=> trans-Hexadec-2-enoyl-[acp]. (3R)-3-Hydroxypalmitoyl-[acyl-carrier protein] <=> trans-Hexadec-2-enoyl-[acp] + H2O (R04544, EC 4.2.1.59). Catalysed by 3-hydroxyacyl-[acyl-carrier protein] dehydratase / trans-2-decenoyl-[acyl-carrier protein] isomerase: BOQ57_10865; 3-hydroxyacyl-[acyl-carrier-protein] dehydratase: BOQ57_05750.
Step 28: trans-Hexadec-2-enoyl-[acp] <=> Hexadecanoyl-[acp]. Hexadecanoyl-[acp] + NAD+ <=> trans-Hexadec-2-enoyl-[acp] + NADH + H+ (R04969, EC 1.3.1.9). Catalysed by enoyl-[acyl-carrier protein] reductase / trans-2-enoyl-CoA reductase (NAD+): BOQ57_13465, BOQ57_22020.

[Fatty acid biosynthesis, initiation (module M00082, complete in this genome)]
Step 1: Acetyl-CoA <=> Malonyl-CoA. ATP + Acetyl-CoA + HCO3- <=> ADP + Orthophosphate + Malonyl-CoA (R00742, EC 6.4.1.2). Catalysed by acetyl-CoA carboxylase, biotin carboxylase subunit: BOQ57_17135; acetyl-CoA carboxylase carboxyl transferase subunit alpha: BOQ57_05775; acetyl-CoA carboxylase carboxyl transferase subunit beta: BOQ57_13720; acetyl-CoA carboxylase biotin carboxyl carrier protein: BOQ57_17130.
Step 2: Malonyl-CoA => Malonyl-[acyl-carrier protein]. Malonyl-CoA + Acyl-carrier protein <=> CoA + Malonyl-[acyl-carrier protein] (R01626, EC 2.3.1.39). Catalysed by [acyl-carrier-protein] S-malonyltransferase: BOQ57_11065.
Step 3: From the substrate of step 1: Acetyl-CoA => Acetyl-[acyl-carrier protein]. Reaction R01624. No gene is listed for this step.
Step 4: Acetyl-[acyl-carrier protein] + Malonyl-[acyl-carrier protein] => Acetoacetyl-[acp]. Reaction R04355 (BOQ57_09675, BOQ57_17330, BOQ57_11050, BOQ57_17315), as in step 1 of module M00083.
  Alternative to steps 3-4: Acetyl-CoA + Malonyl-[acyl-carrier protein] => Acetoacetyl-[acp]. Acetyl-CoA + Malonyl-[acyl-carrier protein] <=> Acetoacetyl-[acp] + CoA + CO2 (R10707, EC 2.3.1.180). Catalysed by 3-oxoacyl-[acyl-carrier-protein] synthase III: BOQ57_05165, BOQ57_11070.

[Further reactions]
  Hexadecanoic acid => Palmitoyl-CoA. ATP + Hexadecanoic acid + CoA <=> AMP + Palmitoyl-CoA + Diphosphate (R01280, EC 6.2.1.3). Catalysed by long-chain-fatty-acid---CoA ligase: BOQ57_03540, BOQ57_09310, BOQ57_11640.
  Acyl-[acyl-carrier protein] + Malonyl-[acyl-carrier protein] => 3-Oxoacyl-[acyl-carrier protein]. Acyl-[acyl-carrier protein] + Malonyl-[acyl-carrier protein] <=> 3-Oxoacyl-[acyl-carrier protein] + CO2 + Acyl-carrier protein (R02768, EC 2.3.1.179, 2.3.1.41). Catalysed by 3-oxoacyl-[acyl-carrier-protein] synthase I: BOQ57_09675, BOQ57_17330; 3-oxoacyl-[acyl-carrier-protein] synthase II: BOQ57_11050, BOQ57_17315.
  3-Oxoacyl-[acyl-carrier protein] <=> (3R)-3-Hydroxyacyl-[acyl-carrier protein]. (3R)-3-Hydroxyacyl-[acyl-carrier protein] + NADP+ <=> 3-Oxoacyl-[acyl-carrier protein] + NADPH + H+ (R02767, EC 1.1.1.100). Catalysed by 3-oxoacyl-[acyl-carrier protein] reductase: fabG, BOQ57_17320.
  (3R)-3-Hydroxyacyl-[acyl-carrier protein] <=> trans-2,3-Dehydroacyl-[acyl-carrier protein]. (3R)-3-Hydroxyacyl-[acyl-carrier protein] <=> trans-2,3-Dehydroacyl-[acyl-carrier protein] + H2O (R10208, EC 4.2.1.59). Catalysed by 3-hydroxyacyl-[acyl-carrier protein] dehydratase / trans-2-decenoyl-[acyl-carrier protein] isomerase: BOQ57_10865; 3-hydroxyacyl-[acyl-carrier-protein] dehydratase: BOQ57_05750.
  trans-2,3-Dehydroacyl-[acyl-carrier protein] <=> Acyl-[acyl-carrier protein]. Acyl-[acyl-carrier protein] + NAD+ <=> trans-2,3-Dehydroacyl-[acyl-carrier protein] + NADH + H+ (R01403, EC 1.3.1.9). Catalysed by enoyl-[acyl-carrier protein] reductase / trans-2-enoyl-CoA reductase (NAD+): BOQ57_13465, BOQ57_22020.
  Hexadecanoyl-[acp] + Malonyl-[acyl-carrier protein] => 3-Oxostearoyl-[acp]. Hexadecanoyl-[acp] + Malonyl-[acyl-carrier protein] <=> 3-Oxostearoyl-[acp] + Acyl-carrier protein + CO2 (R07762, EC 2.3.1.179, 2.3.1.41). Catalysed by 3-oxoacyl-[acyl-carrier-protein] synthase I: BOQ57_09675, BOQ57_17330; 3-oxoacyl-[acyl-carrier-protein] synthase II: BOQ57_11050, BOQ57_17315.
  3-Oxostearoyl-[acp] <=> (3R)-3-Hydroxyoctadecanoyl-[acyl-carrier protein]. 3-Oxostearoyl-[acp] + NADPH + H+ <=> (3R)-3-Hydroxyoctadecanoyl-[acyl-carrier protein] + NADP+ (R07763, EC 1.1.1.100). Catalysed by 3-oxoacyl-[acyl-carrier protein] reductase: fabG, BOQ57_17320.
  (3R)-3-Hydroxyoctadecanoyl-[acyl-carrier protein] <=> (2E)-Octadecenoyl-[acp]. (3R)-3-Hydroxyoctadecanoyl-[acyl-carrier protein] <=> (2E)-Octadecenoyl-[acp] + H2O (R07764, EC 2.3.1.-, 4.2.1.-). Catalysed by 3-hydroxyacyl-[acyl-carrier-protein] dehydratase: BOQ57_05750.
  trans-Dec-2-enoyl-[acp] <=> cis-Dec-3-enoyl-[acp] (R07639, EC 5.3.3.14). Catalysed by 3-hydroxyacyl-[acyl-carrier protein] dehydratase / trans-2-decenoyl-[acyl-carrier protein] isomerase: BOQ57_10865.
  Long-chain fatty acid => Long-chain acyl-CoA. ATP + Long-chain fatty acid + CoA <=> AMP + Diphosphate + Long-chain acyl-CoA (R00390, EC 6.2.1.3). Catalysed by long-chain-fatty-acid---CoA ligase: BOQ57_03540, BOQ57_09310, BOQ57_11640.

[Other genes on the map]
  BOQ57_11055: acyl carrier protein [K02078]
  BOQ57_17380: acyl carrier protein [K02078]
  BOQ57_17385: acyl carrier protein [K02078]

[Compounds on the reference map, across all species]
Acetyl-CoA; Malonyl-CoA; Palmitoyl-CoA; Acyl-[acyl-carrier protein]; Acyl-carrier protein; Hexadecanoic acid; Malonate; Long-chain fatty acid; 3-Oxoacyl-[acyl-carrier protein]; trans-2,3-Dehydroacyl-[acyl-carrier protein]; (9Z)-Octadecenoic acid; Oleoyl-[acyl-carrier protein]; Malonyl-[acyl-carrier protein]; (3R)-3-Hydroxyacyl-[acyl-carrier protein]; Octadecanoic acid; Decanoic acid; Dodecanoic acid; Long-chain acyl-CoA; Acetyl-[acyl-carrier protein]; Octadecanoyl-[acyl-carrier protein]; cis-Dec-3-enoyl-[acp]; But-2-enoyl-[acyl-carrier protein]; (3R)-3-Hydroxybutanoyl-[acyl-carrier protein]; (3R)-3-Hydroxydecanoyl-[acyl-carrier protein]; (3R)-3-Hydroxyoctanoyl-[acyl-carrier protein]; (3R)-3-Hydroxypalmitoyl-[acyl-carrier protein]; (3R)-3-Hydroxytetradecanoyl-[acyl-carrier protein]; Dodecanoyl-[acyl-carrier protein]; Acetoacetyl-[acp]; Butyryl-[acp]; 3-Oxohexanoyl-[acp]; (3R)-3-Hydroxyhexanoyl-[acyl-carrier protein]; trans-Hex-2-enoyl-[acp]; Hexanoyl-[acp]; 3-Oxooctanoyl-[acp]; trans-Oct-2-enoyl-[acp]; Octanoyl-[acp]; 3-Oxodecanoyl-[acp]; trans-Dec-2-enoyl-[acp]; Decanoyl-[acp]; 3-Oxododecanoyl-[acp]; (3R)-3-Hydroxydodecanoyl-[acyl-carrier protein]; trans-Dodec-2-enoyl-[acp]; 3-Oxotetradecanoyl-[acp]; trans-Tetradec-2-enoyl-[acp]; Tetradecanoyl-[acp]; 3-Oxohexadecanoyl-[acp]; trans-Hexadec-2-enoyl-[acp]; Hexadecanoyl-[acp]; Octanoic acid; Tetradecanoic acid; (9Z)-Hexadecenoic acid; 3-Oxostearoyl-[acp]; (3R)-3-Hydroxyoctadecanoyl-[acyl-carrier protein]; (2E)-Octadecenoyl-[acp]; Hexadecenoyl-[acyl-carrier protein]; Long-chain acyl-[acyl-carrier protein]; n-7 Unsaturated acyl-[acyl-carrier protein]

[Modules complete in this genome]
  beta-Oxidation, acyl-CoA synthesis (M00086)
  Fatty acid biosynthesis, initiation (M00082)
  Fatty acid biosynthesis, elongation (M00083)

[Related pathways]
  Citrate cycle (TCA cycle); Fatty acid degradation; beta-Alanine metabolism; Glycerolipid metabolism; Glycerophospholipid metabolism; Pyruvate metabolism; Lipoic acid metabolism
